Pathway: Biosynthesis of various siderophores - Dickeya zeae
KEGG pathway dzc00975
Organism: Dickeya zeae (Prokaryotes > Bacteria > Enterobacteria > Dickeya)
Genes are placed on KEGG's reference pathway by orthology. The organism may not use every step.
Only part of this genome's gene assignments is listed here.
Class: Metabolism > Biosynthesis of other secondary metabolites

[Reactions]
- 2-[(2-Aminoethylcarbamoyl)methyl]-2-hydroxybutanedioate => 2-[(L-Alanin-3-ylcarbamoyl)methyl]-3-(2-aminoethylcarbamoyl)-2-hydroxypropanoate. ATP + 2-[(2-Aminoethylcarbamoyl)methyl]-2-hydroxybutanedioate + L-2,3-Diaminopropanoate <=> AMP + Diphosphate + 2-[(L-Alanin-3-ylcarbamoyl)methyl]-3-(2-aminoethylcarbamoyl)-2-hydroxypropanoate (R12311, EC 6.3.2.55). Catalysed by 2-[(L-alanin-3-ylcarbamoyl)methyl]-3-(2-aminoethylcarbamoyl)-2-hydroxypropanoate/diaminobutyryl-citryl-ethanolamine synthase: W909_07420.
- Links L-Aspartate 4-semialdehyde and L-2,4-Diaminobutanoate. L-Glutamate + L-Aspartate 4-semialdehyde <=> 2-Oxoglutarate + L-2,4-Diaminobutanoate (R06977, EC 2.6.1.76). Catalysed by diaminobutyrate-2-oxoglutarate transaminase: W909_07395.

[Other genes on the map]
- W909_07430: staphyloferrin B/achromobactin synthase [K23375; EC 6.3.2.56, 6.3.2.-]
- W909_07410: putative citryl serine decarboxylase [K28705; EC 4.1.1.-]

[Modules complete in this genome]
- Achromobactin biosynthesis, serine + citrate => achromobactin (M01058)
